Organism: Xylaria multiplex. Proteins placed by automatic annotation (unreviewed entries).

Other members. Genes: GQX73_g10810 (A0A7C8IJK1), GQX73_g9490 (A0A7C8IMF0), GQX73_g5524 (A0A7C8INA7), GQX73_g4980 (A0A7C8IP22), GQX73_g6877 (A0A7C8IQT0), GQX73_g6050 (A0A7C8ITD1), GQX73_g7805 (A0A7C8IX05), GQX73_g708 (A0A7C8IXQ0), GQX73_g3170 (A0A7C8IZU6), GQX73_g10519 (A0A7C8MF99), GQX73_g7075 (A0A7C8MJV4), GQX73_g8351 (A0A7C8MLE3), GQX73_g2152 (A0A7C8MQY9), GQX73_g2881 (A0A7C8MSX9), GQX73_g8199 (A0A7C8MTP7), GQX73_g1069 (A0A7C8MYE7)

Pathway: protein ubiquitination (protein modification) in Xylaria multiplex.
